Peroxisomal fatty acid beta-oxidation in Puccinia graminis f. sp. tritici

Class: Lipid metabolism. Proteins placed by automatic annotation (unreviewed entries).

Member: acyl-CoA oxidase (EC 1.3.3.6). Genes: PGT21_025542 (A0A5B0M6B5), PGT21_029605 (A0A5B0NDH8), POX1_1 (PGT21_024311, A0A5B0PYE7)
  a 2,3-saturated acyl-CoA + O2 = a (2E)-enoyl-CoA + H2O2 [RHEA:38959]
